Organism: Didymodactylos carnosus. Proteins placed by automatic annotation (unreviewed entries).

Sub-pathway: UDP-alpha-D-xylose from UDP-alpha-D-glucuronate
Step 1 of 1: UDP-glucuronate decarboxylase (EC 4.1.1.35). Genes: GPM918_LOCUS1114 (A0A813PU03), GPM918_LOCUS9166 (A0A814AD71)
  UDP-alpha-D-glucuronate + H(+) = UDP-alpha-D-xylose + CO2 [RHEA:23916]

Not placed at a step:
Other members. Genes: GPM918_LOCUS31774 (A0A815ITX9)

Pathway: UDP-alpha-D-xylose biosynthesis (nucleotide-sugar biosynthesis) in Didymodactylos carnosus.
